MapMan bin: Solute transport > carrier-mediated transport > APC superfamily > metal cation transporter (NRAMP)
Species: Vanilla planifolia
Database: MapMan bin assignment (PLAZA 5.0)
Identifier: 24.2.3.10
Parent bin: Solute transport > carrier-mediated transport > APC superfamily

Genes assigned to this bin (5):
HPP92_002008, HPP92_004180, HPP92_015905, HPP92_023680, HPP92_026345
